Organism: Zea mays
Source: CornCyc table of 20230103 (computationally predicted pathway/genome database)

Steps:
1. 3-(4-hydroxyphenyl)pyruvate + dioxygen => CO2 + homogentisate (EC 1.13.11.27)
   enzyme: 4-hydroxyphenylpyruvate dioxygenase, encoded by Zm00001eb232960, Zm00001eb304950
2. all-trans-nonaprenyl diphosphate + homogentisate + H+ => 2-methyl-6-all-trans-nonaprenyl-1,4-benzoquinol + CO2 + diphosphate (EC 2.5.1.117)
   enzyme: homogentisate solanyltransferase, encoded by Zm00001eb093630, Zm00001eb107520, Zm00001eb195790, Zm00001eb246660, Zm00001eb421970
3. S-adenosyl-L-methionine + 2-methyl-6-all-trans-nonaprenyl-1,4-benzoquinol => plastoquinol-9 + S-adenosyl-L-homocysteine + H+ (EC 2.1.1.295)
   enzyme: 2-methyl-6-solanyl-1,4-benzoquinone methyltransferase, encoded by Zm00001eb031790

Genes (8): Zm00001eb232960, Zm00001eb304950, Zm00001eb093630, Zm00001eb107520, Zm00001eb195790, Zm00001eb246660, Zm00001eb421970, Zm00001eb031790

The pathway described above is: plastoquinol-9 biosynthesis I

Identifier: PWY-1581
Synonyms: plastoquinone biosynthesis I; plastoquinone-9 biosynthesis I; plastoquinol biosynthesis I
Pathway class: Plastoquinol Biosynthesis
Part of: superpathway of plastoquinol biosynthesis
Evidence in the reference record: computational, experimental
References: PMID 11959123, 20400515

Summary (from the reference record of this pathway):
Plastoquinone, like ubiquinone, is a benzoquinone electron carrier. Plastoquinone is a member of the photosynthetic electron transport chain and is also a cofactor involved in the desaturation of phytoene in the synthesis of carotenoid, a photosynthetic pigment. It is found in higher plants, cyanobacteria and red, brown and green algae. Plastoquinone was isolated originally in in 1946 from alfalfa, but was not identified at the time. It was rediscovered in 1959 and its structure described in the same year (see [PMID 7022156]). The pathway for the biosynthesis of plastoquinone in plants starts with 3-(4-hydroxyphenyl)pyruvate, which is converted to homogentisate. homogentisate is a branching point in the formation of plastoquinones and tocopherols. The committed step in plastoquinone biosynthesis is condensation of homogentisate and all-trans-nonaprenyl diphosphate, which is catalyzed by homogentisate solanyltransferase. A different enzyme (homogentisate phytyltransferase) catalyzes the condensation of homogentisate with phytyl diphosphate, the committed step for biosynthesis of tocopherols (see vitamin E biosynthesis (tocopherols)). There is some indication that the pathway for plastoquinone biosynthesis in cyanobacteria may be different than that of plants. Inactivation of the cyanobacterial MONOMER-13901, which catalyzes the conversion of 3-(4-hydroxyphenyl)pyruvate to homogentisate, while abolishing tocopherol biosynthesis, had no effect on the synthesis of plastoquinone [PMID 12123828]. This finding suggests that plastoquinone may be synthesized in cyanobacteria by a different pathway. However, such an alternative pathway has not been described.
